# Starch and sucrose metabolism - Halobacillus shinanisalinarum
KEGG pathway hshi00500
Organism: Halobacillus shinanisalinarum (Prokaryotes > Bacteria > Bacilli > Halobacillus)
Derived from the reference map by orthology, which does not show that the pathway is active here.
Class: Metabolism > Carbohydrate metabolism

## Glycogen biosynthesis, glucose-1P => glycogen/starch (module M00854, complete in this genome)
1) D-Glucose 1-phosphate => UDP-glucose. UTP + D-Glucose 1-phosphate <=> Diphosphate + UDP-glucose (R00289, EC 2.7.7.9). Catalysed by UTP--glucose-1-phosphate uridylyltransferase: galU (MUO14_05655).
2) UDP-glucose => Amylose. Reaction R00292. No gene is listed for this step.
3) From the substrate of step 1: D-Glucose 1-phosphate => ADP-glucose. ATP + D-Glucose 1-phosphate <=> Diphosphate + ADP-glucose (R00948, EC 2.7.7.27). Catalysed by glucose-1-phosphate adenylyltransferase: MUO14_11085.
4) ADP-glucose => Amylose. ADP-glucose + Amylose <=> ADP + Amylose (R02421, EC 2.4.1.21). Catalysed by starch synthase: glgA (MUO14_11075).
5) Amylose <=> Starch (R02110, EC 2.4.1.18). Catalysed by 1,4-alpha-glucan branching enzyme: glgB (MUO14_11090).

## Glycogen degradation, glycogen => glucose-6P (module M00855, partly present)
1) Starch => D-Glucose 1-phosphate. Starch + Orthophosphate <=> Amylose + D-Glucose 1-phosphate (R02111, EC 2.4.1.1). Catalysed by glycogen phosphorylase: MUO14_11070.
2) D-Glucose 1-phosphate <=> D-Glucose 6-phosphate (R08639, EC 5.4.2.2). Catalysed by phosphoglucomutase: MUO14_05660.

## Further reactions
D-Glucose => D-Glucose 6-phosphate. ATP + D-Glucose <=> ADP + D-Glucose 6-phosphate (R00299, EC 2.7.1.2). Catalysed by glucokinase: MUO14_06490, MUO14_15425.
beta-D-Glucose 1-phosphate <=> D-Glucose 6-phosphate (R11310, EC 5.4.2.6). Catalysed by beta-phosphoglucomutase: pgmB (MUO14_17485).
D-Glucose 6-phosphate <=> D-Fructose 6-phosphate (R00771, EC 5.3.1.9). Catalysed by glucose-6-phosphate isomerase: MUO14_04440.
alpha,alpha'-Trehalose 6-phosphate => D-Glucose + D-Glucose 6-phosphate. H2O + alpha,alpha'-Trehalose 6-phosphate <=> D-Glucose + D-Glucose 6-phosphate (R00837, EC 3.2.1.93). Catalysed by trehalose-6-phosphate hydrolase: treC (MUO14_10140).
alpha,alpha-Trehalose => alpha,alpha'-Trehalose 6-phosphate. alpha,alpha-Trehalose + Protein N(pi)-phospho-L-histidine <=> alpha,alpha'-Trehalose 6-phosphate + Protein histidine (R02780, EC 2.7.1.201). Catalysed by sugar PTS system EIIA component: MUO14_09885, MUO14_10150; trehalose PTS system EIIBC or EIIBCA component: treP (MUO14_10145).
Cellobiose => 6-Phospho-beta-D-glucosyl-(1,4)-D-glucose. Protein N(pi)-phospho-L-histidine + Cellobiose <=> Protein histidine + 6-Phospho-beta-D-glucosyl-(1,4)-D-glucose (R11172, EC 2.7.1.205). Catalysed by cellobiose PTS system EIIA component: MUO14_06200, MUO14_06450, MUO14_06680; cellobiose PTS system EIIB component: MUO14_06195, MUO14_06460; cellobiose PTS system EIIC component: celB (MUO14_06455).
6-Phospho-beta-D-glucosyl-(1,4)-D-glucose => D-Glucose 6-phosphate + D-Glucose. 6-Phospho-beta-D-glucosyl-(1,4)-D-glucose + H2O <=> D-Glucose + D-Glucose 6-phosphate (R00839, EC 3.2.1.86). Catalysed by 6-phospho-beta-glucosidase: MUO14_06210, MUO14_06440; 6-phospho-beta-glucosidase: MUO14_06445, MUO14_07450.
Maltose => D-Glucose. Maltose + H2O <=> 2 D-Glucose (R00028, EC 3.2.1.20). Catalysed by alpha-glucosidase: MUO14_09700.
Maltose => Maltose 6'-phosphate. Protein N(pi)-phospho-L-histidine + Maltose <=> Protein histidine + Maltose 6'-phosphate (R04111, EC 2.7.1.208). Catalysed by sugar PTS system EIIA component: MUO14_09885, MUO14_10150.
Sucrose => D-Glucose + D-Fructose. Sucrose + H2O <=> D-Fructose + D-Glucose (R00801, EC 3.2.1.20). Catalysed by alpha-glucosidase: MUO14_09700.
D-Fructose => D-Fructose 6-phosphate. ATP + D-Fructose <=> ADP + D-Fructose 6-phosphate (R00760, EC 2.7.1.4). Catalysed by fructokinase: MUO14_06430.
Sucrose => Sucrose 6-phosphate. Sucrose + Protein N(pi)-phospho-L-histidine <=> Sucrose 6-phosphate + Protein histidine (R00811, EC 2.7.1.211). Catalysed by sucrose PTS system EIIBCA or EIIBC component: MUO14_21180.

## Modules complete in this genome
Glycogen biosynthesis, glucose-1P => glycogen/starch (M00854)
